A KEGG organism pathway
Organism: Loktanella salsilacus (Prokaryotes > Bacteria > Alphaproteobacteria > Loktanella)
Derived from the reference map by orthology, which does not show that the pathway is active here.

## Reaction sequence 1
Step 1: D-Glucose 1-phosphate => ADP-glucose. ATP + D-Glucose 1-phosphate <=> Diphosphate + ADP-glucose (R00948, EC 2.7.7.27). Catalysed by glucose-1-phosphate adenylyltransferase: glgC (KBK07_13335).
Step 2: ADP-glucose => Amylose. ADP-glucose + Amylose <=> ADP + Amylose (R02421, EC 2.4.1.21). Catalysed by starch synthase: glgA (KBK07_13330).
Step 3: Amylose <=> Starch (R02110, EC 2.4.1.18). Catalysed by 1,4-alpha-glucan branching enzyme: glgB (KBK07_13340).
Step 4: Starch => Maltodextrin. Starch + n H2O <=> (n+1) Maltodextrin (R11261, EC 3.2.1.68). Catalysed by isoamylase: glgX (KBK07_13325), glgX (KBK07_13655).
Step 5: Maltodextrin <=> 1-alpha-D-[(1->4)-alpha-D-Glucosyl](n-1)-alpha-D-glucopyranoside (R01824, EC 5.4.99.15). Catalysed by (1->4)-alpha-D-glucan 1-alpha-D-glucosylmutase: treY (KBK07_13650).
Step 6: 1-alpha-D-[(1->4)-alpha-D-Glucosyl](n-1)-alpha-D-glucopyranoside => alpha,alpha-Trehalose. 1-alpha-D-[(1->4)-alpha-D-Glucosyl](n-1)-alpha-D-glucopyranoside + H2O <=> alpha,alpha-Trehalose + Maltodextrin (R11256, EC 3.2.1.141). Catalysed by maltooligosyltrehalose trehalohydrolase: treZ (KBK07_13645).

## Further reactions
  D-Glucose 1-phosphate => UDP-glucose. UTP + D-Glucose 1-phosphate <=> Diphosphate + UDP-glucose (R00289, EC 2.7.7.9). Catalysed by UTP--glucose-1-phosphate uridylyltransferase: KBK07_09630, galU (KBK07_14960).
  D-Glucose 1-phosphate <=> D-Glucose 6-phosphate (R08639, EC 5.4.2.2). Catalysed by phosphoglucomutase: KBK07_13320.
  D-Glucose => D-Glucose 6-phosphate. ATP + D-Glucose <=> ADP + D-Glucose 6-phosphate (R00299, EC 2.7.1.2). Catalysed by glucokinase: KBK07_06265.
  D-Glucose 6-phosphate <=> D-Fructose 6-phosphate (R00771, EC 5.3.1.9). Catalysed by glucose-6-phosphate isomerase: pgi (KBK07_06585).
  UDP-glucose + D-Glucose 6-phosphate => alpha,alpha'-Trehalose 6-phosphate. UDP-glucose + alpha-D-Glucose 6-phosphate <=> UDP + alpha,alpha'-Trehalose 6-phosphate (R02737, EC 2.4.1.15). Catalysed by trehalose 6-phosphate synthase: KBK07_09640.
  alpha,alpha'-Trehalose 6-phosphate => alpha,alpha-Trehalose. alpha,alpha'-Trehalose 6-phosphate + H2O <=> alpha,alpha-Trehalose + Orthophosphate (R02778, EC 3.1.3.12). Catalysed by trehalose 6-phosphate phosphatase: otsB (KBK07_09635).
  Cellobiose => D-Glucose. Cellobiose + H2O <=> 2 D-Glucose (R00306, EC 3.2.1.21). Catalysed by beta-glucosidase: KBK07_06270.
  Cellodextrin => Cellobiose + D-Glucose. Cellodextrin + (n-2) H2O <=> (n-2) D-Glucose + Cellobiose (R02887, EC 3.2.1.21). Catalysed by beta-glucosidase: KBK07_06270.
  Maltose => D-Glucose. Maltose + H2O <=> 2 D-Glucose (R00028, EC 3.2.1.20). Catalysed by alpha-glucosidase: KBK07_06275, KBK07_13660, KBK07_14020.
  UDP-glucose => Sucrose 6'-phosphate. UDP-glucose + D-Fructose 6-phosphate <=> UDP + Sucrose 6'-phosphate (R00766, EC 2.4.1.14). Catalysed by sucrose-phosphate synthase: KBK07_09885.
  Sucrose => D-Glucose + D-Fructose. Sucrose + H2O <=> D-Fructose + D-Glucose (R00801, EC 3.2.1.20). Catalysed by alpha-glucosidase: KBK07_06275, KBK07_13660, KBK07_14020.
  D-Fructose => D-Fructose 6-phosphate. ATP + D-Fructose <=> ADP + D-Fructose 6-phosphate (R00760, EC 2.7.1.4). Catalysed by fructokinase: KBK07_03365.
  beta-D-Glucoside => D-Glucose. beta-D-Glucoside + H2O <=> D-Glucose + ROH (R03527, EC 3.2.1.21). Catalysed by beta-glucosidase: KBK07_06270.

Name of this pathway: Starch and sucrose metabolism - Loktanella salsilacus
KEGG pathway lsal00500
Class: Metabolism > Carbohydrate metabolism

## Modules complete in this genome
  Trehalose biosynthesis, D-glucose-1P => trehalose (M00565)
  Glycogen biosynthesis, glucose-1P => glycogen/starch (M00854)
